One subsystem of EMBL GEMs Mesonia phycicola DSM 21425, a genome-scale metabolic model of Mesonia phycicola DSM 21425: 3 reactions and 5 genes.
The model file names no subsystems; reactions are grouped by the subsystem or pathway that their identifiers have in BiGG, VMH, KEGG or MetaCyc, so a group may be only a fragment of its pathway.

reaction | equation | compartment | EC | gene rule | PMID
Pyruvate carboxylase | ATP + Bicarbonate + Pyruvate -> ADP + H+ + Oxaloacetate + Phosphate | cytosol | 6.4.1.1 | WP_073148571.1 or WP_073151254.1 | -
Pyruvate dehydrogenase (dihydrolipoamide dehydrogenase) reversible | NAD+ + Dihydrolipoamide -> H+ + NADH + Lipoamide | cytosol | 1.8.1.4 | WP_073149800.1 or WP_073151393.1 | -
Oxoglutarate dehydrogenase (lipoamide) | 2-Oxoglutarate + H+ + Lipoamide <-> CO2 + S Succinyldihydrolipoamide | cytosol | 1.2.4.2 | WP_073150633.1 | -

Subsystem: TCA cycle